A KEGG organism pathway
Organism: Globicephala melas (long-finned pilot whale) (Eukaryotes > Animals > Mammals > Artiodactyla)
Derived from the reference map by orthology, which does not show that the pathway is active here.

## Interactions and regulation (reference wiring, genes placed by orthology)
  EGF activates EGFR group (EGFR, PDGFRA, PDGFRB, KIT, INSR).
  EGFR group activates GRB2, SHC1 group (SHC1, SHC2, SHC3, SHC4), GAB1/GAB2, PTPN11/115857865 [PTPN11] and PIK3CA group (PIK3CA, PIK3CB, PIK3CD, PIK3R1, PIK3R3, PIK3R2).
  SHC1 group activates SOS2/SOS1/115853210 [SOS].
  SOS2/SOS1/115853210 [SOS] activates HRAS group (HRAS, KRAS, NRAS, MRAS, RRAS, RRAS2).
  HRAS group activates RALGDS.
  RALGDS activates RALA/RALB.
  RALA/RALB activates PLD2/PLD1.
  PLD2/PLD1 activates Phosphatidate.
  Phosphatidate activates MTOR, SPHK1/SPHK2, RAF1 and PIP5K1C/PIP5K1A/PIP5K1B.
  RAF1 activates MAP2K1/MAP2K2 by phosphorylation.
  MAP2K1/MAP2K2 activates MAPK1/MAPK3 by phosphorylation.
  SPHK1/SPHK2 activates Sphingosine 1-phosphate.
  PIP5K1C/PIP5K1A/PIP5K1B activates 1-Phosphatidyl-D-myo-inositol 4,5-bisphosphate.
  1-Phosphatidyl-D-myo-inositol 4,5-bisphosphate activates PLD2/PLD1.
  GRB2 activates SOS2/SOS1/115853210 [SOS].
  PTPN11/115857865 [PTPN11] activates SOS2/SOS1/115853210 [SOS].
  GAB1/GAB2 activates SOS2/SOS1/115853210 [SOS].
  PIK3CA group activates Phosphatidylinositol-3,4,5-trisphosphate.
  Phosphatidylinositol-3,4,5-trisphosphate activates AKT3/AKT2/AKT1, ARF1/ARF6/115849110 [ARF1_2] and RHOA.
  AKT3/AKT2/AKT1 inhibits TSC1/TSC2 by phosphorylation.
  TSC1/TSC2 inhibits RHEB.
  RHEB activates MTOR.
  RHOA activates PLD2/PLD1.
  ARF1/ARF6/115849110 [ARF1_2] activates PLD2/PLD1.
  PDGFA group (PDGFA, PDGFB, PDGFD, PDGFC) activates EGFR group.
  KITLG activates EGFR group.
  INS activates EGFR group.
  PLCG1/PLCG2 activates D-myo-Inositol 1,4,5-trisphosphate and Diacylglycerol.
  Diacylglycerol activates PRKCA.
  PRKCA activates PLD2/PLD1.
  F2 activates AGTR1 group (AGTR1, F2R, GRM1, GRM2, GRM3, GRM4, GRM5, GRM6, GRM7, GRM8, AVPR1A, AVPR1B, AVPR2, LPAR1, LPAR2, LPAR3, LPAR4, LPAR5, LPAR6, PTGFR, CXCR1, 115849895 [CXCR2]).
  AGTR1 group indirectly activates PLCB3 group (PLCB3, PLCB2, PLCB4, PLCB1).
  AGTR1 group activates GNA12, GNA13 and GNAS/138842343 [GNAS].
  GNA12 activates PTK2B.
  PTK2B activates RHOA.
  PLCB3 group activates Diacylglycerol.
  GNAS/138842343 [GNAS] activates ADCY1 group (ADCY1, ADCY2, ADCY3, ADCY4, ADCY5, ADCY6, ADCY7, ADCY8, ADCY9).
  ADCY1 group activates 3',5'-Cyclic AMP.
  3',5'-Cyclic AMP activates RAPGEF3/RAPGEF4.
  RAPGEF3/RAPGEF4 activates RRAS/RRAS2.
  RRAS/RRAS2 activates PLD2/PLD1.
  GNA13 activates PIK3CG/PIK3R5/PIK3R6.
  PIK3CG/PIK3R5/PIK3R6 activates Phosphatidylinositol-3,4,5-trisphosphate.
  Phosphatidylinositol-3,4,5-trisphosphate activates CYTH1 group (CYTH1, CYTH3, CYTH4, CYTH2).
  CYTH1 group activates ARF1/115849110 [ARF1_2].
  ARF1/115849110 [ARF1_2] activates PLD2/PLD1.
  AGT activates AGTR1 group.
  FCER1A/FCER1G/115848518 [MS4A2] activates FYN and SYK.
  FYN activates GAB2 by phosphorylation.
  GAB2 activates PIK3CA group.
  SYK activates GAB2 by phosphorylation.
  AVP activates AGTR1 group.
  Prostaglandin F2alpha activates AGTR1 group.
  1-Acyl-sn-glycerol 3-phosphate activates AGTR1 group.
  L-Glutamate activates AGTR1 group.
  CXCL8 activates AGTR1 group.

## Genes
  PIP5K1C (115846730): (RefSeq) phosphatidylinositol 4-phosphate 5-kinase type-1 gamma isoform X1 [K00889; EC 2.7.1.68]
  PIP5K1A (115846978): (RefSeq) phosphatidylinositol 4-phosphate 5-kinase type-1 alpha isoform X2 [K00889; EC 2.7.1.68]
  PIP5K1B (115863840): (RefSeq) phosphatidylinositol 4-phosphate 5-kinase type-1 beta isoform X1 [K00889; EC 2.7.1.68]
  DGKK (115847160): diacylglycerol kinase (ATP) [K00901; EC 2.7.1.107]
  DGKI (115851726): diacylglycerol kinase (ATP) [K00901; EC 2.7.1.107]
  DGKB (115853638): diacylglycerol kinase (ATP) [K00901; EC 2.7.1.107]
  DGKZ (115857491): diacylglycerol kinase (ATP) [K00901; EC 2.7.1.107]
  DGKA (115858615): diacylglycerol kinase (ATP) [K00901; EC 2.7.1.107]
  DGKD (115859682): diacylglycerol kinase (ATP) [K00901; EC 2.7.1.107]
  DGKQ (115863652): diacylglycerol kinase (ATP) [K00901; EC 2.7.1.107]
  DGKE (115866309): diacylglycerol kinase (ATP) [K00901; EC 2.7.1.107]
  DGKH (115866596): diacylglycerol kinase (ATP) [K00901; EC 2.7.1.107]
  PIK3CA (115856680): (RefSeq) phosphatidylinositol 4,5-bisphosphate 3-kinase catalytic subunit alpha isoform [K00922; EC 2.7.1.153]
  PIK3CB (115862047): (RefSeq) phosphatidylinositol 4,5-bisphosphate 3-kinase catalytic subunit beta isoform isoform X1 [K00922; EC 2.7.1.153]
  PIK3CD (115864996): (RefSeq) phosphatidylinositol 4,5-bisphosphate 3-kinase catalytic subunit delta isoform isoform X1 [K00922; EC 2.7.1.153]
  PLPP1 (115845404): phospholipid phosphatase [K01080; EC 3.1.3.4, 3.1.3.113, 3.1.3.114, 3.1.3.115]
  PLPP2 (115846653): phospholipid phosphatase [K01080; EC 3.1.3.4, 3.1.3.113, 3.1.3.114, 3.1.3.115]
  PLPP3 (115860462): phospholipid phosphatase [K01080; EC 3.1.3.4, 3.1.3.113, 3.1.3.114, 3.1.3.115]
  PLD2 (115856120): (RefSeq) phospholipase D2 [K01115; EC 3.1.4.4]
  PLD1 (115856926): (RefSeq) phospholipase D1 isoform X2 [K01115; EC 3.1.4.4]
  PLCG1 (115845534): (RefSeq) 1-phosphatidylinositol 4,5-bisphosphate phosphodiesterase gamma-1 isoform X1 [K01116; EC 3.1.4.11]
  F2 (115857488): (RefSeq) prothrombin [K01313; EC 3.4.21.5]
  DNM1 (115854427): (RefSeq) dynamin-1 isoform X3 [K01528; EC 3.6.5.5]
  DNM3 (115863044): (RefSeq) dynamin-3 isoform X6 [K01528; EC 3.6.5.5]
  PIK3R1 (115846155): (RefSeq) phosphatidylinositol 3-kinase regulatory subunit alpha isoform X1 [K02649]
  PIK3R3 (115860360): (RefSeq) phosphatidylinositol 3-kinase regulatory subunit gamma isoform X1 [K02649]
  PIK3R2 (115865378): (RefSeq) phosphatidylinositol 3-kinase regulatory subunit beta isoform X1 [K02649]
  PRKCA (115842743): (RefSeq) protein kinase C alpha type [K02677; EC 2.7.11.13]
  HRAS (115849552): (RefSeq) GTPase HRas isoform X1 [K02833]
  SOS2 (115852266): son of sevenless [K03099]
  115853210: son of sevenless [K03099]
  SOS1 (115854101): son of sevenless [K03099]
  F2R (115846881): coagulation factor II (thrombin) receptor [K03914]
  AGTR1 (115862122): (RefSeq) type-1 angiotensin II receptor [K04166]
  CXCR1 (115849759): C-X-C chemokine receptor type 1 [K04175]
  AVPR1A (115858735): arginine vasopressin receptor 1A [K04226]
  AVPR1B (115861870): arginine vasopressin receptor 1B [K04227]
  AVPR2 (115849318): arginine vasopressin receptor 2 [K04228]
  PTGFR (115858296): prostaglandin F receptor [K04262]
  LPAR6 (115866630): lysophosphatidic acid receptor 6 [K04273]
  LPAR4 (115848729): lysophosphatidic acid receptor 4 [K04275]
  LPAR1 (115854594): lysophosphatidic acid receptor 1 [K04289]
  LPAR2 (115865326): lysophosphatidic acid receptor 2 [K04291]
  LPAR3 (115858313): lysophosphatidic acid receptor 3 [K04294]
  GNA12 (115847098): guanine nucleotide-binding protein subunit alpha-12 [K04346]
  RAPGEF4 (115850118): (RefSeq) rap guanine nucleotide exchange factor 4 isoform X5 [K04351]
  EGF (115857342): epidermal growth factor [K04357]
  PDGFA (115849594): (RefSeq) platelet-derived growth factor subunit A [K04359]
  EGFR (115860975): epidermal growth factor receptor [K04361; EC 2.7.10.1]
  PDGFRA (115865632): platelet-derived growth factor receptor alpha [K04363; EC 2.7.10.1]
  GRB2 (115842619): (RefSeq) growth factor receptor-bound protein 2 isoform X1 [K04364]
  RAF1 (115844121): RAF proto-oncogene serine/threonine-protein kinase [K04366; EC 2.7.11.1]
  MAP2K1 (115862891): mitogen-activated protein kinase kinase 1 [K04368; EC 2.7.12.2]
  MAP2K2 (115865036): mitogen-activated protein kinase kinase 2 [K04369; EC 2.7.12.2]
  MAPK1 (115841907): mitogen-activated protein kinase 1/3 [K04371; EC 2.7.11.24]
  MAPK3 (115861165): mitogen-activated protein kinase 1/3 [K04371; EC 2.7.11.24]
  AKT3 (115859512): RAC serine/threonine-protein kinase [K04456; EC 2.7.11.1]
  AKT2 (115862431): RAC serine/threonine-protein kinase [K04456; EC 2.7.11.1]
  AKT1 (115867161): RAC serine/threonine-protein kinase [K04456; EC 2.7.11.1]
  RHOA (115858857): (RefSeq) transforming protein RhoA [K04513]
  INS (115840340): insulin [K04526]
  INSR (115865114): insulin receptor [K04527; EC 2.7.10.1]
  GRM1 (115851356): metabotropic glutamate receptor 1 [K04603]
  GRM5 (115841683): metabotropic glutamate receptor 5 [K04604]
  GRM2 (115858918): metabotropic glutamate receptor 2 [K04605]
  GRM3 (115853573): metabotropic glutamate receptor 3 [K04606]
  GRM4 (115860869): metabotropic glutamate receptor 4 [K04607]
  GRM6 (115846248): metabotropic glutamate receptor 6 [K04608]
  GRM7 (115844072): metabotropic glutamate receptor 7 [K04609]
  GRM8 (115851920): metabotropic glutamate receptor 8 [K04610]
  GNAS (115844532): guanine nucleotide-binding protein G(s) subunit alpha [K04632]
  138842343: guanine nucleotide-binding protein G(s) subunit alpha [K04632]
  GNA13 (115842753): guanine nucleotide-binding protein subunit alpha-13 [K04639]
  SPHK1 (115842655): sphingosine kinase [K04718; EC 2.7.1.91]
  SPHK2 (115862206): sphingosine kinase [K04718; EC 2.7.1.91]
  115849895: C-X-C chemokine receptor type 2 [K05050]
  PDGFRB (115840755): platelet-derived growth factor receptor beta [K05089; EC 2.7.10.1]
  KIT (115865639): proto-oncogene tyrosine-protein kinase Kit [K05091; EC 2.7.10.1]
  AVP (115847559): arginine vasopressin [K05242]
  PDGFD (115841628): platelet derived growth factor C/D [K05450]
  PDGFC (115858148): platelet derived growth factor C/D [K05450]
  KITLG (115853053): KIT ligand [K05461]
  FYN (115866915): (RefSeq) tyrosine-protein kinase Fyn [K05703; EC 2.7.10.2]
  SYK (115840080): spleen tyrosine kinase [K05855; EC 2.7.10.2]
  PLCB3 (115840589): (RefSeq) 1-phosphatidylinositol 4,5-bisphosphate phosphodiesterase beta-3 [K05858; EC 3.1.4.11]
  PLCB2 (115845249): (RefSeq) 1-phosphatidylinositol 4,5-bisphosphate phosphodiesterase beta-2 isoform X1 [K05858; EC 3.1.4.11]
  PLCB4 (115861605): (RefSeq) 1-phosphatidylinositol 4,5-bisphosphate phosphodiesterase beta-4 isoform X1 [K05858; EC 3.1.4.11]
  PLCB1 (115861608): (RefSeq) 1-phosphatidylinositol 4,5-bisphosphate phosphodiesterase beta-1 isoform X1 [K05858; EC 3.1.4.11]
  PLCG2 (115856762): (RefSeq) 1-phosphatidylinositol 4,5-bisphosphate phosphodiesterase gamma-2 [K05859; EC 3.1.4.11]
  PTK2B (115864923): focal adhesion kinase 2 [K05871; EC 2.7.10.2]
  SHC1 (115844713): SHC-transforming protein 1 [K06279]
  MTOR (115864626): (RefSeq) serine/threonine-protein kinase mTOR [K07203; EC 2.7.11.1]
  TSC1 (115842958): tuberous sclerosis 1 [K07206]
  TSC2 (115848084): tuberous sclerosis 2 [K07207]
  RHEB (115851869): Ras homolog enriched in brain [K07208]
  PTPN11 (115855332): tyrosine-protein phosphatase non-receptor type 11 [K07293; EC 3.1.3.48]
  115857865: tyrosine-protein phosphatase non-receptor type 11 [K07293; EC 3.1.3.48]
  KRAS (115839163): (RefSeq) GTPase KRas isoform X2 [K07827]
  NRAS (115859783): (RefSeq) GTPase NRas [K07828]
  RRAS (115849077): Ras-related protein R-Ras [K07829]
  RRAS2 (115839593): Ras-related protein R-Ras2 [K07830]
  MRAS (115862055): Ras-related protein M-Ras [K07831]
  RALA (115860909): (RefSeq) ras-related protein Ral-A [K07834]
  RALB (115848748): (RefSeq) ras-related protein Ral-B isoform X1 [K07835]
  ARF1 (115846224): (RefSeq) ADP-ribosylation factor 1 [K07937]
  115849110: ADP-ribosylation factor 2 isoform X9 [K07937]
  ARF6 (115852261): (RefSeq) ADP-ribosylation factor 6 [K07941]
  FCER1G (115844812): high affinity immunoglobulin epsilon receptor subunit gamma [K07983]
  RAPGEF3 (115841399): Rap guanine nucleotide exchange factor 3 [K08014]
  ADCY1 (115860958): adenylate cyclase 1 [K08041; EC 4.6.1.1]
  ADCY2 (115853197): adenylate cyclase 2 [K08042; EC 4.6.1.1]
  ADCY3 (115854254): adenylate cyclase 3 [K08043; EC 4.6.1.1]
  ADCY4 (115852165): adenylate cyclase 4 [K08044; EC 4.6.1.1]
  ADCY5 (115854405): adenylate cyclase 5 [K08045; EC 4.6.1.1]
  ADCY6 (115841380): adenylate cyclase 6 [K08046; EC 4.6.1.1]
  ADCY7 (115840303): adenylate cyclase 7 [K08047; EC 4.6.1.1]
  ADCY8 (115863242): adenylate cyclase 8 [K08048; EC 4.6.1.1]
  ADCY9 (115848149): adenylate cyclase 9 [K08049; EC 4.6.1.1]
  FCER1A (115844613): high affinity immunoglobulin epsilon receptor subunit alpha [K08089]
  115848518: high affinity immunoglobulin epsilon receptor subunit beta [K08090]
  GAB2 (115841728): GRB2-associated-binding protein 2 [K08091]
  LPAR5 (115841034): lysophosphatidic acid receptor 5 [K08390]
  RALGDS (115842950): ral guanine nucleotide dissociation stimulator [K08732]
  GAB1 (115864444): GRB2-associated-binding protein 1 [K09593]
  AGT (115843524): angiotensinogen [K09821]
  CXCL8 (115864315): (RefSeq) interleukin-8 [K10030]
  AGPAT2 (115842898): lysophosphatidate acyltransferase [K13509; EC 2.3.1.51]
  AGPAT1 (115849406): lysophosphatidate acyltransferase [K13509; EC 2.3.1.51]
  AGPAT3 (115841531): lysophosphatidic acid acyltransferase / lysophosphatidylinositol acyltransferase [K13523; EC 2.3.1.51, 2.3.1.-]
  PLA2G4B (115845254): cytosolic phospholipase A2 [K16342; EC 3.1.1.4]
  PLA2G4F (115845266): cytosolic phospholipase A2 [K16342; EC 3.1.1.4]
  PLA2G4D (115845280): cytosolic phospholipase A2 [K16342; EC 3.1.1.4]
  PLA2G4E (115845299): cytosolic phospholipase A2 [K16342; EC 3.1.1.4]
  PLA2G4A (115861842): cytosolic phospholipase A2 [K16342; EC 3.1.1.4]
  PDGFB (115852784): (RefSeq) platelet-derived growth factor subunit B isoform X1 [K17386]
  SHC2 (115846651): SHC-transforming protein 2 [K17447]
  SHC3 (115840072): SHC-transforming protein 3 [K17448]
  SHC4 (115845068): SHC-transforming protein 4 [K17449]
  CYTH1 (115842692): (RefSeq) cytohesin-1 isoform X1 [K18441]
  CYTH3 (115846834): (RefSeq) cytohesin-3 [K18441]
  CYTH4 (115852837): (RefSeq) cytohesin-4 isoform X1 [K18441]
  CYTH2 (115862215): (RefSeq) cytohesin-2 isoform X1 [K18441]
  AGPAT5 (115838881): lysophosphatidiate acyltransferase [K19007; EC 2.3.1.51]
  PIK3CG (115840901): (RefSeq) phosphatidylinositol 4,5-bisphosphate 3-kinase catalytic subunit gamma isoform isoform X1 [K21289; EC 2.7.1.153]
  PIK3R5 (115855832): (RefSeq) phosphoinositide 3-kinase regulatory subunit 5 isoform X1 [K21290]
  PIK3R6 (115855833): (RefSeq) phosphoinositide 3-kinase regulatory subunit 6 isoform X1 [K21290]
  DNM2 (115865202): (RefSeq) dynamin-2 isoform X3 [K23484; EC 3.6.5.5]

This pathway is Phospholipase D signaling pathway - Globicephala melas (long-finned pilot whale).
KEGG pathway gmf04072
Class: Environmental Information Processing > Signal transduction
